Phospholipid metabolism in Sphingomonas abaci

Class: Lipid metabolism. Proteins placed by automatic annotation (unreviewed entries).

Member: acyl phosphate:glycerol-3-phosphate acyltransferase (EC 2.3.1.275). Genes: plsY (GGQ96_002458, A0A7W7AJS5)
  an acyl phosphate + sn-glycerol 3-phosphate = a 1-acyl-sn-glycero-3-phosphate + phosphate [RHEA:34075]
Member: phosphate acyltransferase (EC 2.3.1.274). Genes: plsX (GGQ96_000755, A0A7W7AI29)
  a fatty acyl-[ACP] + phosphate = an acyl phosphate + holo-[ACP] [RHEA:42292]
